Cell cycle organisation > mitosis and meiosis > meiotic recombination > meiotic double strand break initiation > meiotic topoisomerase-VI complex > component b/MTOP6b
Lactuca sativa, MapMan bin assignment (PLAZA 5.0)

Identifier: 13.3.5.2.1.2
Parent bin: Cell cycle organisation > mitosis and meiosis > meiotic recombination > meiotic double strand break initiation > meiotic topoisomerase-VI complex

Genes assigned to this bin (1):
- Lsat_1_v5_gn_4_5380
